Tmed8
Organism: Mus musculus (translated from human by orthology)
Evidence: text mining, prediction, high-throughput screens or automatic expansion of pathway diagrams; not curated as such by hand
Identifier: Q3UHI4
Protein name: Protein TMED8

Text-mined or predicted regulation:
- Transcription factors without a cited paper, each regulates transcription of Tmed8: Cebpa, Esr1, Fos, Foxa1, Mitf [PAZAR, DoRothEA confidence D]; Tfap2c [HOCOMOCO, PAZAR, DoRothEA confidence C]